Pathway: Fructose and mannose metabolism - Ahniella affigens
KEGG pathway xba00051
Organism: Ahniella affigens (Prokaryotes > Bacteria > other Gammaproteobacteria > Ahniella)
The steps and any description are KEGG's general ones. This genome's genes are matched to them by orthology.
Class: Metabolism > Carbohydrate metabolism

GDP-Man biosynthesis, Fru-6P => GDP-Man (module M01000, complete in this genome):
1. D-Fructose 6-phosphate <=> D-Mannose 6-phosphate. D-Mannose 6-phosphate <=> D-Fructose 6-phosphate (R00772, EC 5.3.1.8). Catalysed by mannose-1-phosphate guanylyltransferase / mannose-6-phosphate isomerase: C7S18_15445.
2. D-Mannose 6-phosphate <=> D-Mannose 1-phosphate (R01818, EC 5.4.2.8). Catalysed by phosphomannomutase / phosphoglucomutase: C7S18_20435.
3. D-Mannose 1-phosphate => GDP-mannose. GTP + D-Mannose 1-phosphate <=> Diphosphate + GDP-mannose (R00885, EC 2.7.7.13). Catalysed by mannose-1-phosphate guanylyltransferase / mannose-6-phosphate isomerase: C7S18_15445.

GDP-L-Fuc biosynthesis, GDP-Man => GDP-L-Fuc (module M01016, complete in this genome):
1. GDP-mannose => GDP-4-dehydro-6-deoxy-D-mannose. GDP-mannose <=> GDP-4-dehydro-6-deoxy-D-mannose + H2O (R00888, EC 4.2.1.47). Catalysed by GDPmannose 4,6-dehydratase: gmd (C7S18_09205).
2. GDP-4-dehydro-6-deoxy-D-mannose => GDP-L-fucose. GDP-L-fucose + NADP+ <=> GDP-4-dehydro-6-deoxy-D-mannose + NADPH + H+ (R05692, EC 1.1.1.271). Catalysed by GDP-L-fucose synthase: C7S18_09200.

Further reactions:
  D-Fructose => D-Fructose 6-phosphate. ATP + D-Fructose <=> ADP + D-Fructose 6-phosphate (R00760, EC 2.7.1.4). Catalysed by fructokinase: C7S18_00855.
  D-Fructose 6-phosphate => D-Fructose 1,6-bisphosphate. ATP + D-Fructose 6-phosphate <=> ADP + D-Fructose 1,6-bisphosphate (R00756, EC 2.7.1.11). Catalysed by ATP-dependent phosphofructokinase / diphosphate-dependent phosphofructokinase: C7S18_00400.
  D-Fructose 1,6-bisphosphate => D-Fructose 6-phosphate. D-Fructose 1,6-bisphosphate + H2O <=> D-Fructose 6-phosphate + Orthophosphate (R00762, EC 3.1.3.11). Catalysed by fructose-1,6-bisphosphatase I: C7S18_17190.
  D-Fructose 6-phosphate <=> D-Fructose 1,6-bisphosphate. Diphosphate + D-Fructose 6-phosphate <=> Orthophosphate + D-Fructose 1,6-bisphosphate (R00764, EC 2.7.1.90). Catalysed by ATP-dependent phosphofructokinase / diphosphate-dependent phosphofructokinase: C7S18_00400.
  D-Fructose 1,6-bisphosphate <=> D-Glyceraldehyde 3-phosphate. D-Fructose 1,6-bisphosphate <=> Glycerone phosphate + D-Glyceraldehyde 3-phosphate (R01068, EC 4.1.2.13). Catalysed by fructose-bisphosphate aldolase, class I: C7S18_14545.
  D-Glyceraldehyde 3-phosphate <=> Glycerone phosphate (R01015, EC 5.3.1.1). Catalysed by triosephosphate isomerase (TIM): C7S18_09010.
  D-Fructose 1-phosphate <=> Glycerone phosphate + D-Glyceraldehyde (R02568, EC 4.1.2.13). Catalysed by fructose-bisphosphate aldolase, class I: C7S18_14545.
  D-Mannose => D-Mannose 6-phosphate. Protein N(pi)-phospho-L-histidine + D-Mannose <=> Protein histidine + D-Mannose 6-phosphate (R02630, EC 2.7.1.191). Catalysed by mannose PTS system EIIA component: C7S18_01595.

Modules complete in this genome:
  GDP-L-Fuc biosynthesis, GDP-Man => GDP-L-Fuc (M01016)
  GDP-Man biosynthesis, Fru-6P => GDP-Man (M01000)
